Isopentenyl diphosphate biosynthesis via DXP pathway in Alkalitalea saponilacus

Class: Isoprenoid biosynthesis. Proteins placed by automatic annotation (unreviewed entries).

Sub-pathway: isopentenyl diphosphate from 1-deoxy-D-xylulose 5-phosphate
Step 1 of 6: 1-deoxy-D-xylulose-5-phosphate reductoisomerase (EC 1.1.1.267). Genes: dxr (SAMN03080601_01709, A0A1T5FWY7)
  2-C-methyl-D-erythritol 4-phosphate + NADP(+) = 1-deoxy-D-xylulose 5-phosphate + NADPH + H(+) [RHEA:13717]
Step 2 of 6: 2-C-methyl-D-erythritol 4-phosphate cytidylyltransferase (EC 2.7.7.60). Genes: ispD (SAMN03080601_00097, A0A1T5A5G6)
  2-C-methyl-D-erythritol 4-phosphate + CTP + H(+) = 4-CDP-2-C-methyl-D-erythritol + diphosphate [RHEA:13429]
Step 3 of 6: 4-(cytidine 5'-diphospho)-2-C-methyl-D-erythritol kinase (EC 2.7.1.148). Genes: ispE (SAMN03080601_02275, A0A1T5HFN0)
  4-CDP-2-C-methyl-D-erythritol + ATP = 4-CDP-2-C-methyl-D-erythritol 2-phosphate + ADP + H(+) [RHEA:18437]
Step 4 of 6: 2-C-methyl-D-erythritol 2,4-cyclodiphosphate synthase (EC 4.6.1.12). Genes: ispF (SAMN03080601_00530, A0A1T5BIB6)
  4-CDP-2-C-methyl-D-erythritol 2-phosphate = 2-C-methyl-D-erythritol 2,4-cyclic diphosphate + CMP [RHEA:23864]
Step 5 of 6: (E)-4-hydroxy-3-methylbut-2-enyl-diphosphate synthase (flavodoxin) (EC 1.17.7.3); (E)-4-hydroxy-3-methylbut-2-enyl-diphosphate synthase (ferredoxin) (EC 1.17.7.1). Genes: ispG (SAMN03080601_00015, A0A1T5A111)
  (2E)-4-hydroxy-3-methylbut-2-enyl diphosphate + oxidized [flavodoxin] + H2O + 2 H(+) = 2-C-methyl-D-erythritol 2,4-cyclic diphosphate + reduced [flavodoxin] [RHEA:43604]
  (2E)-4-hydroxy-3-methylbut-2-enyl diphosphate + 2 oxidized [2Fe-2S]-[ferredoxin] + H2O = 2-C-methyl-D-erythritol 2,4-cyclic diphosphate + 2 reduced [2Fe-2S]-[ferredoxin] + H(+) [RHEA:26119]
Step 6 of 6: 4-hydroxy-3-methylbut-2-enyl diphosphate reductase (EC 1.17.7.4). Genes: ispH (SAMN03080601_00239, A0A1T5AFD2)
  dimethylallyl diphosphate + 2 oxidized [2Fe-2S]-[ferredoxin] + H2O = (2E)-4-hydroxy-3-methylbut-2-enyl diphosphate + 2 reduced [2Fe-2S]-[ferredoxin] + 2 H(+) [RHEA:24825]
  isopentenyl diphosphate + 2 oxidized [2Fe-2S]-[ferredoxin] + H2O = (2E)-4-hydroxy-3-methylbut-2-enyl diphosphate + 2 reduced [2Fe-2S]-[ferredoxin] + 2 H(+) [RHEA:24488]
